Rat-GEM: Transport reactions (part 20 of 23)
Organism: Rattus norvegicus
4013 reactions and 532 genes.

3334. Transport of Lipoamide, Mitochondrial (MAR11361)
   lipoamide [cytosol] <-> lipoamide [mitochondria]

3335. Transport of F1Alpha, Lysosomal (MAR11354), EC 6.2.1.2
   F1alpha [extracellular] <-> F1alpha [lysosome]

3336. transport of F1alpha (Golgi apparatus to lysosome) (MAR08259)
   F1alpha [Golgi apparatus] <-> F1alpha [lysosome]

3337. Transport of F1Alpha, Golgi Apparatus (MAR11355)
   F1alpha [extracellular] <-> F1alpha [Golgi apparatus]

3338. Transport of gncore 1, Golgi Apparatus (MAR11356)
   glcnac-alpha-1,4-core 1 [Golgi apparatus] <-> glcnac-alpha-1,4-core 1 [cytosol]

3339. Extracellular Transport of gncore 1 (MAR11298)
   glcnac-alpha-1,4-core 1 [cytosol] <-> glcnac-alpha-1,4-core 1 [extracellular]

3340. Transport of 3-(4-Hydroxyphenyl)Lactate, Mitochondrial (MAR11357)
   4-hydroxyphenyllactate [cytosol] + H+ [cytosol] <-> 4-hydroxyphenyllactate [mitochondria] + H+ [mitochondria]

3341. Transport of 3-Hydroxy-Isobutyrate, Mitochondrial (MAR11358)
   3-hydroxyisobutyrate [mitochondria] -> 3-hydroxyisobutyrate [cytosol]

3342. Transport of 3-Hydroxy-2-Methylpropanoate, Diffusion (MAR09969), EC 3.1.1.4
   3-hydroxyisobutyrate [cytosol] <-> 3-hydroxyisobutyrate [extracellular]

3343. Transport of 3-Hydroxypropionate, Mitochondrial (MAR11359)
   hydracrylate [cytosol] <-> hydracrylate [mitochondria]

3344. Transport of N-Acetyl-L-Glutamate, Mitochondrial (MAR11360), EC 6.2.1.2
   N-acetyl-L-glutamate [cytosol] <-> N-acetyl-L-glutamate [mitochondria]

3345. Transport of Phosphatidyl Glycerol Phosphate, Mitochondrial (MAR11363), EC 6.2.1.2
   PGP-CL pool [mitochondria] <-> PGP-CL pool [cytosol]

3346. Transport of O-Methylhippurate, Extracellular (MAR11364)
   O-methylhippurate [cytosol] <-> O-methylhippurate [extracellular]
   Evidence: PMID 4436409

3347. Transport of 5Alpha-Cholest-7-En-3Beta-Ol, Endoplasmatic Reticulum (MAR11370)
   lathosterol [cytosol] <-> lathosterol [endoplasmic reticulum]

3348. Transport of Phosphatidylglycerol, Endoplasmatic Reticulum (MAR11371)
   PG-CL pool [mitochondria] <-> PG-CL pool [cytosol]

3349. Phosphatidylglycerol Transport (MAR01607), EC 3.1.3.18
   PG-CL pool [extracellular] <-> PG-CL pool [cytosol]
   Evidence: PMID 2164460, 6290284

3350. Phosphatidylglycerol Transport by ABCa3 (MAR09897)
   ATP [cytosol] + H2O [cytosol] + PG-CL pool [cytosol] -> ADP [cytosol] + H+ [cytosol] + PG-CL pool [extracellular] + Pi [cytosol]
   Genes: Abca3

3351. Transport of Phosphorylase-Limit Dextrin (MAR11372)
   glycogenin G4G4 [cytosol] <-> glycogenin G4G4 [extracellular]

3352. Transport of 3Alpha, 7Alpha-Dihydroxy-5Beta-Cholestanate, Active Transport (MAR11374)
   3alpha,7alpha-dihydroxy-5beta-cholestanate [cytosol] + ATP [cytosol] + H2O [cytosol] -> 3alpha,7alpha-dihydroxy-5beta-cholestanate [extracellular] + ADP [cytosol] + H+ [cytosol] + Pi [cytosol]
   Genes: Abcb11 or Abcc3
   Evidence: PMID 19498215

3353. Transport of 3Alpha, 7Alpha-Dihydroxy-5Beta-Cholestanate, Sodium Symport (MAR11375)
   3alpha,7alpha-dihydroxy-5beta-cholestanate [cytosol] + Na+ [cytosol] <-> 3alpha,7alpha-dihydroxy-5beta-cholestanate [extracellular] + Na+ [extracellular]
   Genes: Slc10a1
   Evidence: PMID 19498215

3354. transport of 3alpha,7alpha,12alpha-trihydroxy-5beta... (cytosol to extracellular) (MAR11377)
   3alpha,7alpha,12alpha-trihydroxy-5beta-cholestanate [cytosol] + ATP [cytosol] + H2O [cytosol] -> 3alpha,7alpha,12alpha-trihydroxy-5beta-cholestanate [extracellular] + ADP [cytosol] + H+ [cytosol] + Pi [cytosol]
   Genes: Abcb11 or Abcc3
   Evidence: PMID 19498215

3355. transport of 3alpha,7alpha,12alpha-trihydroxy-5beta... (cytosol to extracellular) (MAR11378)
   3alpha,7alpha,12alpha-trihydroxy-5beta-cholestanate [cytosol] + Na+ [cytosol] <-> 3alpha,7alpha,12alpha-trihydroxy-5beta-cholestanate [extracellular] + Na+ [extracellular]
   Genes: Slc10a1
   Evidence: PMID 19498215

3356. Transport of 5Beta-Cholestane-3Alpha, 7Alpha, 26-Triol, Active Transport (MAR11380)
   5beta-cholestane-3alpha,7alpha,26-triol [cytosol] + ATP [cytosol] + H2O [cytosol] -> 5beta-cholestane-3alpha,7alpha,26-triol [extracellular] + ADP [cytosol] + H+ [cytosol] + Pi [cytosol]
   Genes: Abcb11 or Abcc3
   Evidence: PMID 19498215

3357. Transport of 5Beta-Cholestane-3Alpha, 7Alpha, 26-Triol, Sodium Symport (MAR11381)
   5beta-cholestane-3alpha,7alpha,26-triol [cytosol] + Na+ [cytosol] <-> 5beta-cholestane-3alpha,7alpha,26-triol [extracellular] + Na+ [extracellular]
   Genes: Slc10a1
   Evidence: PMID 19498215

3358. Transport of 7-Ketolithocholate, Active Transport (MAR11388)
   ATP [cytosol] + H2O [cytosol] + 7-Ketolithocholate [cytosol] -> ADP [cytosol] + H+ [cytosol] + Pi [cytosol] + 7-Ketolithocholate [extracellular]
   Genes: Abcb11 or Abcc3
   Evidence: PMID 19498215

3359. Transport of 7-Ketolithocholate, Sodium Symport (MAR11389)
   Na+ [cytosol] + 7-Ketolithocholate [cytosol] <-> Na+ [extracellular] + 7-Ketolithocholate [extracellular]
   Genes: Slc10a1
   Evidence: PMID 19498215

3360. Transport of Glycylleucine by the Apical Pept1 Amino Acid Transporters (MAR11412)
   H+ [extracellular] + Glycylleucine [extracellular] -> H+ [cytosol] + Glycylleucine [cytosol]
   Genes: Slc15a1
   Evidence: PMID 7858848, 14965252, 14977407, 10330047

3361. Menaquinone Secretion/ Uptake (Menaquinone 8) (MAR11435)
   Menaquinone-8 [cytosol] <-> Menaquinone-8 [extracellular]
   Evidence: PMID 25901891

3362. Transport of Phenylpyruvate via Proton Symport (MAR11442)
   H+ [extracellular] + phenylpyruvate [extracellular] <-> H+ [cytosol] + phenylpyruvate [cytosol]
   Genes: Slc16a7 or Slc16a3 or Slc16a1
   Evidence: PMID 4418160

3363. Transport of Phenylpyruvate via Proton Symport, Mitochondrial (MAR11443)
   H+ [mitochondria] + phenylpyruvate [mitochondria] <-> H+ [cytosol] + phenylpyruvate [cytosol]
   Genes: Mpc1 and Mpc2
   Evidence: PMID 22883228, 25748677

3364. Transport of 3-Methoxy-4-Hydroxymandelate, Mitochondrial (MAR11444)
   vanillylmandelate [mitochondria] -> vanillylmandelate [cytosol]
   Evidence: PMID 15317907

3365. Transport 3-Methoxy-4-Hydroxymandelate, Extracellular (MAR11445)
   vanillylmandelate [cytosol] -> vanillylmandelate [extracellular]
   Evidence: PMID 15317907

3366. Transport of Glyoxylate, Extracellular (MAR11447)
   glyoxalate [cytosol] -> glyoxalate [extracellular]
   Evidence: PMID 17055076, 23966945

3367. 2-Methylbutyrylglycine Transport, Mitochondrial (MAR11449)
   2-methylbutyrylglycine [mitochondria] -> 2-methylbutyrylglycine [cytosol]

3368. 3-Methyl-Crotonyl-Glycine Transport, Mitochondrial (MAR11452)
   3-methylcrotonoylglycine [mitochondria] -> 3-methylcrotonoylglycine [cytosol]

3369. Isovalerylglycine Transport, Mitochondrial (MAR11455)
   isovalerylglycine [mitochondria] -> isovalerylglycine [cytosol]

3370. Transport of N-Acetyl-Tyrosine into Cytosol (MAR11459)
   N-Acetyl-Tyrosine [mitochondria] -> N-Acetyl-Tyrosine [cytosol]
   Evidence: PMID 7705801, 2507878, 11005799

3371. Secretion of N-Acetyl-Tyrosine (MAR11460)
   N-Acetyl-Tyrosine [cytosol] -> N-Acetyl-Tyrosine [extracellular]
   Evidence: PMID 7705801, 2507878, 11005799

3372. Transport of Succinylacetone (MAR11465)
   Succinylacetone [cytosol] -> Succinylacetone [extracellular]
   Note: ISBN:9780781735452

3373. Transport of Acetyl-Vanilalanine (MAR11471)
   N-Acetylvanilalanine [mitochondria] -> N-Acetylvanilalanine [cytosol]

3374. Secretion of Acetyl-Vanilalanine (MAR11472)
   N-Acetylvanilalanine [cytosol] -> N-Acetylvanilalanine [extracellular]

3375. Secretion of Vanil-Lactate (MAR11473)
   Vanil-Lactate [cytosol] -> Vanil-Lactate [extracellular]

3376. Transport of 2-Hydroxy-3-Methyl-Valerate (MAR11477)
   2-Hydroxy-3-Methyl-Valerate [cytosol] <-> 2-Hydroxy-3-Methyl-Valerate [extracellular]

3377. Transport of 2-Hydroxy-Isovalerate (MAR11480)
   2-Hydroxy-Isovalerate [cytosol] <-> 2-Hydroxy-Isovalerate [extracellular]

3378. Transport of 2-Methyl-3-Hydroxy-Butyrate, Mitochondrial (MAR11483)
   2-Methyl-3-Hydroxy-Butyrate [mitochondria] -> 2-Methyl-3-Hydroxy-Butyrate [cytosol]

3379. Transport of 2-Methyl-3-Hydroxy-Butyrate, Extracellular (MAR11484)
   2-Methyl-3-Hydroxy-Butyrate [cytosol] -> 2-Methyl-3-Hydroxy-Butyrate [extracellular]

3380. Transport of 2-Methyl-3-Oxo-Valerate, Mitochondrial (MAR11488)
   2-Methyl-3-Oxo-Valerate [mitochondria] -> 2-Methyl-3-Oxo-Valerate [cytosol]

3381. Transport of 2-Methyl-3-Hydroxy-Valerate (MAR11490)
   2-Methyl-3-Hydroxy-Valerate [cytosol] -> 2-Methyl-3-Hydroxy-Valerate [extracellular]

3382. Transport of 3-Hydroxy-3-Methyl-Glutarate (MAR11493)
   3-Hydroxy-3-Methyl-Glutarate [cytosol] -> 3-Hydroxy-3-Methyl-Glutarate [extracellular]

3383. Transport of 3-Methyl-Glutaconate, Mitochondrial (MAR11496)
   3-Methyl-Glutaconate [mitochondria] -> 3-Methyl-Glutaconate [cytosol]

3384. Transport of 3-Methyl-Glutaconate, Extracellular (MAR11497)
   3-Methyl-Glutaconate [cytosol] -> 3-Methyl-Glutaconate [extracellular]

3385. Transport of 3-Methyl-Glutarate (MAR11500)
   3-Methyl-Glutarate [cytosol] -> 3-Methyl-Glutarate [extracellular]

3386. Transport of Propionyl-Glycine, Mitochondrial (MAR11503)
   Propionyl-Glycine [mitochondria] -> Propionyl-Glycine [cytosol]

3387. Transport of Propionyl-Glycine, Extracellular (MAR11504)
   Propionyl-Glycine [cytosol] -> Propionyl-Glycine [extracellular]

3388. Transport of Mevalonate-Lactone (MAR11507)
   Mevalonate-Lactone [cytosol] -> Mevalonate-Lactone [extracellular]
   Evidence: PMID 11522061

3389. Transport of Tiglylglycine, Mitochondrial (MAR11510)
   Tiglyl Glycine [mitochondria] -> Tiglyl Glycine [cytosol]

3390. Transport of Tiglylglycine, Extracellular (MAR11511)
   Tiglyl Glycine [cytosol] -> Tiglyl Glycine [extracellular]

3391. Transport of 3-Hydroxy-Glutarate, Mitochondrial (MAR11516)
   3-Hydroxy-Glutarate [mitochondria] -> 3-Hydroxy-Glutarate [cytosol]
   Evidence: PMID 16573641, 18348873, 16111821
   Note: https://www.springer.com/gp/book/9789400957800

3392. Transport of 3-Hydroxy-Glutarate, Extracellular (MAR11517)
   3-Hydroxy-Glutarate [cytosol] -> 3-Hydroxy-Glutarate [extracellular]
   Evidence: PMID 16573641, 18348873, 16111821
   Note: https://www.springer.com/gp/book/9789400957800

3393. Transport of Glutaconate, Mitochondrial (MAR11522)
   Glutaconate [mitochondria] -> Glutaconate [cytosol]
   Evidence: PMID 15922108
   Note: https://www.springer.com/gp/book/9789400957800

3394. Transport of Glutaconate, Extracellular (MAR11523)
   Glutaconate [cytosol] -> Glutaconate [extracellular]
   Evidence: PMID 15922108
   Note: https://www.springer.com/gp/book/9789400957800

3395. Transport of 3-Hydroxy-Isovalerate, Mitochondrial (MAR11526)
   3-hydroxyisovaleric acid [mitochondria] -> 3-hydroxyisovaleric acid [cytosol]
   Evidence: PMID 4684367, 7116632
   Note: ISBN:9783642157196;https://www.springer.com/gp/book/9789400957800

3396. Transport for Beta-Hydroxy-Beta-Methylbutyrate (MAR10161)
   3-hydroxyisovaleric acid [cytosol] <-> 3-hydroxyisovaleric acid [extracellular]

3397. Transport of 3-Hydroxy-Adipate, Peroxisomal (MAR11531)
   3-Hydroxy-Adipate [peroxisome] -> 3-Hydroxy-Adipate [cytosol]
   Genes: Pxmp2
   Evidence: PMID 2739576, 19352492
   Note: https://www.springer.com/gp/book/9789400957800. PXMP2 forms a non-selective pore in the peroxisomal membrane; Pxmp2-/- mice keep part of this permeability (PMID:19352492)

3398. Transport of 3-Hydroxy-Adipate, Extracellular (MAR11532)
   3-Hydroxy-Adipate [cytosol] -> 3-Hydroxy-Adipate [extracellular]
   Evidence: PMID 2739576
   Note: https://www.springer.com/gp/book/9789400957800

3399. Transportof 3-hydroxy-sebacic acid, Peroxisomal (MAR11536)
   3-hydroxy-sebacic acid [peroxisome] -> 3-hydroxy-sebacic acid [cytosol]
   Genes: Pxmp2
   Evidence: PMID 8295400, 14708889, 1444166, 19352492
   Note: PXMP2 forms a non-selective pore in the peroxisomal membrane; Pxmp2-/- mice keep part of this permeability (PMID:19352492)

3400. Transport of 3-hydroxy-sebacic acid, Extracellular (MAR11537), EC 2.3.1.1
   3-hydroxy-sebacic acid [cytosol] -> 3-hydroxy-sebacic acid [extracellular]
   Evidence: PMID 8295400, 14708889, 1444166

3401. Transport of 3-hydoxy-suberic acid, Peroxisomal (MAR11541)
   3-hydoxy-suberic acid [peroxisome] -> 3-hydoxy-suberic acid [cytosol]
   Genes: Pxmp2
   Evidence: PMID 2001377, 19352492
   Note: https://www.springer.com/gp/book/9789400957800. PXMP2 forms a non-selective pore in the peroxisomal membrane; Pxmp2-/- mice keep part of this permeability (PMID:19352492)

3402. Transport of 3-hydoxy-suberic acid, Extracellular (MAR11542)
   3-hydoxy-suberic acid [cytosol] -> 3-hydoxy-suberic acid [extracellular]
   Evidence: PMID 2001377
   Note: https://www.springer.com/gp/book/9789400957800

3403. Transport of 5-Hydroxy-Hexanoate, Extracellular (MAR11546), EC 2.6.1.2
   5-hydroxyhexanoic acid [cytosol] -> 5-hydroxyhexanoic acid [extracellular]
   Evidence: PMID 8371066
   Note: https://www.springer.com/gp/book/9789400957800

3404. Transport of 7-Hydroxy-Octanoate, Extracellular (MAR11549)
   7-Hydroxy-Octanoate [cytosol] -> 7-Hydroxy-Octanoate [extracellular]
   Evidence: PMID 8799296, 2094705

3405. Transport of ethylmalonic acid (MAR11553)
   ethylmalonic acid [cytosol] -> ethylmalonic acid [extracellular]
   Evidence: PMID 500826, 8283379, 22133302, 8725270

3406. Transport of Hexanoyl-Glycine (MAR11556)
   Hexanoyl-Glycine [cytosol] -> Hexanoyl-Glycine [extracellular]
   Evidence: PMID 500826, 8283379, 22133302, 8725270

3407. Transport of Methyl-Succinate (MAR11560)
   Methyl-Succinate [cytosol] -> Methyl-Succinate [extracellular]
   Evidence: PMID 8799296, 2094705

3408. Transport of Suberyl-Glycine (MAR11563)
   Suberyl-Glycine [cytosol] -> Suberyl-Glycine [extracellular]
   Evidence: PMID 2775902, 947635

3409. Transport of 4-Hydroxy-Butyrate, Mitochondrial (MAR11566)
   4-Hydroxy-Butyrate [mitochondria] -> 4-Hydroxy-Butyrate [cytosol]
   Evidence: PMID 9553943, 3126356

3410. Transport of 4-Hydroxy-Butyrate, Extracellular (MAR11567)
   4-Hydroxy-Butyrate [cytosol] -> 4-Hydroxy-Butyrate [extracellular]
   Evidence: PMID 9553943, 3126356

3411. 1-Alkyl 2-Acylglycerol 3-Phosphocholine Transport (MAR11572), EC 7.6.2.2, 7.6.2.1
   1-alkyl-2-lysoglycerol-3-phosphocholine [cytosol] + ATP [cytosol] + H2O [cytosol] -> 1-alkyl-2-lysoglycerol-3-phosphocholine [extracellular] + ADP [cytosol] + H+ [cytosol] + Pi [cytosol]
   Genes: Abcb4 or Atp8b1 or Atp8b2 or Abca1 or Atp10a
   Evidence: PMID 9070263, 11355874, 25947375

3412. Transport of 1-Alkyl 2-Acteylglycerol 3-Phosphocholine (MAR11582), EC 7.6.2.2, 7.6.2.1
   2-acetyl-1-alkyl-sn-glycero-3-phosphocholine [cytosol] + ATP [cytosol] + H2O [cytosol] -> 2-acetyl-1-alkyl-sn-glycero-3-phosphocholine [extracellular] + ADP [cytosol] + H+ [cytosol] + Pi [cytosol]
   Genes: Abcb4 or Atp8b1 or Atp8b2 or Abca1 or Atp10a
   Evidence: PMID 9070263, 11355874, 25947375

3413. Transport of 1-Phosphatidyl-1D-Myo-Inositol (MAR11583), EC 7.6.2.2, 7.6.2.1
   PI pool [cytosol] <-> PI pool [extracellular]
   Evidence: PMID 8145081, 10856719

3414. Transport of 1-Palmitoylglycerophosphoinositol (MAR11584)
   1-Palmitoylglycerophosphoinositol [cytosol] <-> 1-Palmitoylglycerophosphoinositol [extracellular]
   Evidence: PMID 8145081, 10856719

3415. Transport of 1-Arachidonoylglycerophosphoinositol (MAR11585)
   1-Arachidonoylglycerophosphoinositol [cytosol] <-> 1-Arachidonoylglycerophosphoinositol [extracellular]
   Evidence: PMID 8145081, 10856719

3416. Transport of 1-Stearoylglycerophosphoinositol (MAR11586)
   1-Stearoylglycerophosphoinositol [cytosol] <-> 1-Stearoylglycerophosphoinositol [extracellular]
   Evidence: PMID 8145081, 10856719

3417. Transport of Sphingomyeline (MAR11629)
   SM pool [cytosol] -> SM pool [extracellular]

3418. Transport of Sphingomyelin (D18:0/24:1) (MAR11630), EC 7.6.2.1
   Sm (D18:0/24:1), Sphingomyelin [cytosol] <-> Sm (D18:0/24:1), Sphingomyelin [extracellular]
   Evidence: PMID 11581500, 10856719

3419. Transport of Sphingomyelin (D18:1/14:0) (MAR11631), EC 7.6.2.1
   Sm (D18:1/14:0), Sphingomyelin [cytosol] <-> Sm (D18:1/14:0), Sphingomyelin [extracellular]
   Evidence: PMID 11581500, 10856719

3420. Transport of Sphingomyelin (D18:1/15:0) (MAR11632), EC 7.6.2.1
   Sm (D18:1/15:0), Sphingomyelin [cytosol] <-> Sm (D18:1/15:0), Sphingomyelin [extracellular]
   Evidence: PMID 11581500, 10856719

3421. Transport of Sphingomyelin (D18:1/16:0) (MAR11633), EC 7.6.2.1
   Sm (D18:1/16:0), Sphingomyelin [cytosol] <-> Sm (D18:1/16:0), Sphingomyelin [extracellular]
   Evidence: PMID 11581500, 10856719

3422. Transport of Sphingomyelin (D18:1/16:1) (MAR11634), EC 7.6.2.1
   Sm (D18:1/16:1), Sphingomyelin [cytosol] <-> Sm (D18:1/16:1), Sphingomyelin [extracellular]
   Evidence: PMID 11581500, 10856719

3423. Transport of Sphingomyelin (D18:1/17:0) (MAR11635), EC 2.3.1.13, 7.6.2.1
   Sm (D18:1/17:0), Sphingomyelin [cytosol] <-> Sm (D18:1/17:0), Sphingomyelin [extracellular]
   Evidence: PMID 11581500, 10856719

3424. Transport of Sphingomyelin (D18:1/18:0) (MAR11636)
   Sm (D18:1/18:0), Sphingomyelin [cytosol] <-> Sm (D18:1/18:0), Sphingomyelin [extracellular]
   Evidence: PMID 11581500, 10856719

3425. Transport of Sphingomyelin (D18:1/18:1) (MAR11637)
   Sm (D18:1/18:1), Sphingomyelin [cytosol] <-> Sm (D18:1/18:1), Sphingomyelin [extracellular]
   Evidence: PMID 11581500, 10856719

3426. Transport of Sphingomyelin (D18:1/20:0) (MAR11638)
   Sm (D18:1/20:0), Sphingomyelin [cytosol] <-> Sm (D18:1/20:0), Sphingomyelin [extracellular]
   Evidence: PMID 11581500, 10856719

3427. Transport of Sphingomyelin (D18:1/20:1) (MAR11639)
   Sm (D18:1/20:1), Sphingomyelin [cytosol] <-> Sm (D18:1/20:1), Sphingomyelin [extracellular]
   Evidence: PMID 11581500, 10856719

3428. Transport of Sphingomyelin (D18:1/21:0) (MAR11640)
   Sm (D18:1/21:0), Sphingomyelin [cytosol] <-> Sm (D18:1/21:0), Sphingomyelin [extracellular]
   Evidence: PMID 11581500, 10856719

3429. Transport of Sphingomyelin (D18:1/22:0) (MAR11641)
   Sm (D18:1/22:0), Sphingomyelin [cytosol] <-> Sm (D18:1/22:0), Sphingomyelin [extracellular]
   Evidence: PMID 11581500, 10856719

3430. Transport of Sphingomyelin (D18:1/22:1) (MAR11642), EC 2.3.1.13
   Sm (D18:1/22:1), Sphingomyelin [cytosol] <-> Sm (D18:1/22:1), Sphingomyelin [extracellular]
   Evidence: PMID 11581500, 10856719

3431. Transport of Sphingomyelin (D18:1/23:0) (MAR11643)
   Sm (D18:1/23:0), Sphingomyelin [cytosol] <-> Sm (D18:1/23:0), Sphingomyelin [extracellular]
   Evidence: PMID 11581500, 10856719

3432. Transport of Sphingomyelin (D18:0/24:0) (MAR11644)
   Sm (D18:0/24:0), Sphingomyelin [cytosol] <-> Sm (D18:0/24:0), Sphingomyelin [extracellular]
   Evidence: PMID 11581500, 10856719

3433. Transport of Sphingomyelin (D18:0/25:0) (MAR11645)
   Sm (D18:0/25:0), Sphingomyelin [cytosol] <-> Sm (D18:0/25:0), Sphingomyelin [extracellular]
   Evidence: PMID 11581500, 10856719

3434. Extracellular Transport of Digalactosylceramidesulfate, Active Transport (MAR11648), EC 7.6.2.2
   ATP [cytosol] + digalactosylceramidesulfate [cytosol] + H2O [cytosol] -> ADP [cytosol] + digalactosylceramidesulfate [extracellular] + H+ [cytosol] + Pi [cytosol]
   Genes: Abcb1b or Abcc1

3435. Extracellular Transport of Sphingomyeline, Active Transport (MAR11695), EC 7.6.2.2
   ATP [cytosol] + H2O [cytosol] + SM pool [cytosol] -> ADP [cytosol] + H+ [cytosol] + Pi [cytosol] + SM pool [extracellular]
   Genes: Abcb1b or Abcc1

3436. Transport of Sphingomyelin (D18:0/24:1), Active Transport (MAR11696), EC 7.6.2.2
   ATP [cytosol] + H2O [cytosol] + Sm (D18:0/24:1), Sphingomyelin [cytosol] -> ADP [cytosol] + H+ [cytosol] + Pi [cytosol] + Sm (D18:0/24:1), Sphingomyelin [extracellular]
   Genes: Abcb1b or Abcc1

3437. Transport of Sphingomyelin (D18:1/14:0), Active Transport (MAR11698), EC 7.6.2.2
   ATP [cytosol] + H2O [cytosol] + Sm (D18:1/14:0), Sphingomyelin [cytosol] -> ADP [cytosol] + H+ [cytosol] + Pi [cytosol] + Sm (D18:1/14:0), Sphingomyelin [extracellular]
   Genes: Abcb1b or Abcc1

3438. Transport of Sphingomyelin (D18:1/15:0), Active Transport (MAR11700), EC 7.6.2.2
   ATP [cytosol] + H2O [cytosol] + Sm (D18:1/15:0), Sphingomyelin [cytosol] -> ADP [cytosol] + H+ [cytosol] + Pi [cytosol] + Sm (D18:1/15:0), Sphingomyelin [extracellular]
   Genes: Abcb1b or Abcc1

3439. Transport of Sphingomyelin (D18:1/16:0), Active Transport (MAR11702), EC 7.6.2.2
   ATP [cytosol] + H2O [cytosol] + Sm (D18:1/16:0), Sphingomyelin [cytosol] -> ADP [cytosol] + H+ [cytosol] + Pi [cytosol] + Sm (D18:1/16:0), Sphingomyelin [extracellular]
   Genes: Abcb1b or Abcc1

3440. Transport of Sphingomyelin (D18:1/16:1), Active Transport (MAR11704), EC 7.6.2.2
   ATP [cytosol] + H2O [cytosol] + Sm (D18:1/16:1), Sphingomyelin [cytosol] -> ADP [cytosol] + H+ [cytosol] + Pi [cytosol] + Sm (D18:1/16:1), Sphingomyelin [extracellular]
   Genes: Abcb1b or Abcc1

3441. Transport of Sphingomyelin (D18:1/17:0), Active (MAR11706), EC 7.6.2.2
   ATP [cytosol] + H2O [cytosol] + Sm (D18:1/17:0), Sphingomyelin [cytosol] -> ADP [cytosol] + H+ [cytosol] + Pi [cytosol] + Sm (D18:1/17:0), Sphingomyelin [extracellular]
   Genes: Abcb1b or Abcc1

3442. Transport of Sphingomyelin (D18:1/18:0), Active (MAR11708), EC 7.6.2.2
   ATP [cytosol] + H2O [cytosol] + Sm (D18:1/18:0), Sphingomyelin [cytosol] -> ADP [cytosol] + H+ [cytosol] + Pi [cytosol] + Sm (D18:1/18:0), Sphingomyelin [extracellular]
   Genes: Abcb1b or Abcc1

3443. Transport of Sphingomyelin (D18:1/18:1), Active (MAR11710), EC 7.6.2.2
   ATP [cytosol] + H2O [cytosol] + Sm (D18:1/18:1), Sphingomyelin [cytosol] -> ADP [cytosol] + H+ [cytosol] + Pi [cytosol] + Sm (D18:1/18:1), Sphingomyelin [extracellular]
   Genes: Abcb1b or Abcc1

3444. Transport of Sphingomyelin (D18:1/20:0), Active (MAR11712), EC 7.6.2.2
   ATP [cytosol] + H2O [cytosol] + Sm (D18:1/20:0), Sphingomyelin [cytosol] -> ADP [cytosol] + H+ [cytosol] + Pi [cytosol] + Sm (D18:1/20:0), Sphingomyelin [extracellular]
   Genes: Abcb1b or Abcc1

3445. Transport of Sphingomyelin (D18:1/20:1), Active (MAR11714), EC 7.6.2.2
   ATP [cytosol] + H2O [cytosol] + Sm (D18:1/20:1), Sphingomyelin [cytosol] -> ADP [cytosol] + H+ [cytosol] + Pi [cytosol] + Sm (D18:1/20:1), Sphingomyelin [extracellular]
   Genes: Abcb1b or Abcc1

3446. Transport of Sphingomyelin (D18:1/21:0), Active (MAR11716), EC 7.6.2.2
   ATP [cytosol] + H2O [cytosol] + Sm (D18:1/21:0), Sphingomyelin [cytosol] -> ADP [cytosol] + H+ [cytosol] + Pi [cytosol] + Sm (D18:1/21:0), Sphingomyelin [extracellular]
   Genes: Abcb1b or Abcc1

3447. Transport of Sphingomyelin (D18:1/22:0), Active Transport (MAR11718), EC 7.6.2.2
   ATP [cytosol] + H2O [cytosol] + Sm (D18:1/22:0), Sphingomyelin [cytosol] -> ADP [cytosol] + H+ [cytosol] + Pi [cytosol] + Sm (D18:1/22:0), Sphingomyelin [extracellular]
   Genes: Abcb1b or Abcc1

3448. Transport of Sphingomyelin (D18:1/22:1), Active (MAR11720), EC 7.6.2.2
   ATP [cytosol] + H2O [cytosol] + Sm (D18:1/22:1), Sphingomyelin [cytosol] -> ADP [cytosol] + H+ [cytosol] + Pi [cytosol] + Sm (D18:1/22:1), Sphingomyelin [extracellular]
   Genes: Abcb1b or Abcc1

3449. Transport of Sphingomyelin (D18:1/23:0), Active (MAR11722), EC 7.6.2.2
   ATP [cytosol] + H2O [cytosol] + Sm (D18:1/23:0), Sphingomyelin [cytosol] -> ADP [cytosol] + H+ [cytosol] + Pi [cytosol] + Sm (D18:1/23:0), Sphingomyelin [extracellular]
   Genes: Abcb1b or Abcc1

3450. Transport of Sphingomyelin (D18:0/24:0), Active Transport (MAR11724), EC 7.6.2.2
   ATP [cytosol] + H2O [cytosol] + Sm (D18:0/24:0), Sphingomyelin [cytosol] -> ADP [cytosol] + H+ [cytosol] + Pi [cytosol] + Sm (D18:0/24:0), Sphingomyelin [extracellular]
   Genes: Abcb1b or Abcc1

3451. Transport of Sphingomyelin (D18:0/25:0), Active Transport (MAR11726), EC 7.6.2.2
   ATP [cytosol] + H2O [cytosol] + Sm (D18:0/25:0), Sphingomyelin [cytosol] -> ADP [cytosol] + H+ [cytosol] + Pi [cytosol] + Sm (D18:0/25:0), Sphingomyelin [extracellular]
   Genes: Abcb1b or Abcc1

3452. Transport of 2-Hydroxy-Isocaproate, Extracellular, Uptake (MAR11728), EC 7.6.2.2
   2-Hydroxy-Isocaproate [extracellular] <-> 2-Hydroxy-Isocaproate [cytosol]

3453. Transport of Glutarate, Extracellular (MAR11735)
   Glutarate [cytosol] -> Glutarate [extracellular]

3454. Transport of 7Z, 10Z-Hexadecadienoic Acid into Cytosol (MAR11737)
   H+ [inner mitochondria] + 7Z,10Z-hexadecadienoic acid [mitochondria] -> H+ [mitochondria] + 7Z,10Z-hexadecadienoic acid [cytosol]
   Genes: Ucp1
   Evidence: PMID 20388489, 18628202, 11446442, 10428973

3455. Transport of 7Z, 10Z-Hexadecadienoic Acid into Extracellular Space (MAR11738)
   ATP [cytosol] + H2O [cytosol] + 7Z,10Z-hexadecadienoic acid [cytosol] -> ADP [cytosol] + H+ [cytosol] + Pi [cytosol] + 7Z,10Z-hexadecadienoic acid [extracellular]
   Evidence: PMID 24653705, 9831619, 5555776, 23104810

3456. Transport of 7, 10, 13-Hexadecatrienoic Acid into Cytosol (MAR11741)
   H+ [inner mitochondria] + (Z,Z,Z)-7,10,13-hexadecatrienoic acid [mitochondria] -> H+ [mitochondria] + (Z,Z,Z)-7,10,13-hexadecatrienoic acid [cytosol]
   Genes: Ucp1
   Evidence: PMID 20388489, 18628202, 11446442, 10428973

3457. Transport of 7, 10, 13-Hexadecatrienoic Acid into Extracellular Space (MAR11742)
   ATP [cytosol] + H2O [cytosol] + (Z,Z,Z)-7,10,13-hexadecatrienoic acid [cytosol] -> ADP [cytosol] + H+ [cytosol] + Pi [cytosol] + (Z,Z,Z)-7,10,13-hexadecatrienoic acid [extracellular]
   Evidence: PMID 24653705, 9831619, 5555776, 23104810

3458. Transport of trans-delta-2-heptadecanoic acid, Mitochondrial (MAR11746)
   H+ [inner mitochondria] + trans-delta-2-heptadecanoic acid [mitochondria] -> H+ [mitochondria] + trans-delta-2-heptadecanoic acid [cytosol]
   Genes: Ucp1
   Evidence: PMID 20388489, 18628202, 11446442, 10428973

3459. Transport of trans-delta-2-heptadecanoic acid, Extracellular (MAR11747)
   ATP [cytosol] + H2O [cytosol] + trans-delta-2-heptadecanoic acid [cytosol] -> ADP [cytosol] + H+ [cytosol] + Pi [cytosol] + trans-delta-2-heptadecanoic acid [extracellular]
   Evidence: PMID 24653705, 9831619, 5555776, 23104810

3460. Transport of Trans, Cis, Cis-2, 11, 14-Eicosatrienoic Acid (MAR11750)
   ATP [cytosol] + H2O [cytosol] + trans,cis,cis-2,11,14-eicosatrienoic acid [cytosol] -> ADP [cytosol] + H+ [cytosol] + Pi [cytosol] + trans,cis,cis-2,11,14-eicosatrienoic acid [extracellular]

3461. Transport of 5, 8, 11, 14, 17-Eicosapentenoic Acid, Mitochondrial (MAR11753)
   H+ [inner mitochondria] + 5,8,11,14,17-eicosapentenoic acid [mitochondria] -> H+ [mitochondria] + 5,8,11,14,17-eicosapentenoic acid [cytosol]
   Genes: Ucp1
   Evidence: PMID 20388489, 18628202, 11446442, 10428973

3462. Transport of 5, 8, 11, 14, 17-Eicosapentenoic Acid, Extracellular Space (MAR11754)
   ATP [cytosol] + H2O [cytosol] + 5,8,11,14,17-eicosapentenoic acid [cytosol] -> ADP [cytosol] + H+ [cytosol] + Pi [cytosol] + 5,8,11,14,17-eicosapentenoic acid [extracellular]
   Evidence: PMID 24653705, 9831619, 5555776, 23104810

3463. Transport of Androst-4-Ene-3, 17-Dione, Extracellular (MAR11757)
   4-androstene-3,17-dione [cytosol] + ATP [cytosol] + H2O [cytosol] -> 4-androstene-3,17-dione [extracellular] + ADP [cytosol] + H+ [cytosol] + Pi [cytosol]
   Genes: Abcb1b
   Evidence: PMID 15290871

3464. Transport of 5Alpha-Androstane-3Alpha, 17Beta-Diol, Extracellular (MAR11761)
   5alpha-androstane-3alpha,17beta-diol [cytosol] + ATP [cytosol] + H2O [cytosol] -> 5alpha-androstane-3alpha,17beta-diol [extracellular] + ADP [cytosol] + H+ [cytosol] + Pi [cytosol]
   Genes: Abcb1b
   Evidence: PMID 15290871

3465. Transport of 2-Hydroxyestradiol-17Beta, Extracellular (MAR11762)
   2-hydroxyestradiol-17beta [cytosol] + ATP [cytosol] + H2O [cytosol] -> 2-hydroxyestradiol-17beta [extracellular] + ADP [cytosol] + H+ [cytosol] + Pi [cytosol]
   Genes: Abcb1b
   Evidence: PMID 15290871

3466. Transport of 2-Methoxyestrone, Extracellular (MAR11763)
   2-methoxyestrone [cytosol] + ATP [cytosol] + H2O [cytosol] -> 2-methoxyestrone [extracellular] + ADP [cytosol] + H+ [cytosol] + Pi [cytosol]
   Genes: Abcb1b
   Evidence: PMID 15290871

3467. Transport of 2-Methoxyestradiol-17Beta, Extracellular (MAR11764)
   2-methoxyestradiol-17beta [cytosol] + ATP [cytosol] + H2O [cytosol] -> 2-methoxyestradiol-17beta [extracellular] + ADP [cytosol] + H+ [cytosol] + Pi [cytosol]
   Genes: Abcb1b
   Evidence: PMID 15290871

3468. Transport of 21-Hydroxyallopregnanolone, Extracellular (MAR11765)
   21-hydroxyallopregnanolone [cytosol] + ATP [cytosol] + H2O [cytosol] -> 21-hydroxyallopregnanolone [extracellular] + ADP [cytosol] + H+ [cytosol] + Pi [cytosol]
   Genes: Abcb1b
   Evidence: PMID 15290871

3469. Transport of 11-Deoxycortisol, Extracellular (MAR11766)
   11-deoxycortisol [cytosol] + ATP [cytosol] + H2O [cytosol] -> 11-deoxycortisol [extracellular] + ADP [cytosol] + H+ [cytosol] + Pi [cytosol]
   Genes: Abcb1b
   Evidence: PMID 15290871

3470. Transport of 11-Deoxycorticosterone, Extracellular (MAR11767)
   11-deoxycorticosterone [cytosol] + ATP [cytosol] + H2O [cytosol] -> 11-deoxycorticosterone [extracellular] + ADP [cytosol] + H+ [cytosol] + Pi [cytosol]
   Genes: Abcb1b
   Evidence: PMID 15290871

3471. Transport of Pregnenolone, Extracellular (MAR11768)
   ATP [cytosol] + H2O [cytosol] + pregnenolone [cytosol] -> ADP [cytosol] + H+ [cytosol] + Pi [cytosol] + pregnenolone [extracellular]
   Evidence: PMID 15290871

3472. Transport of Allopregnanolone, Extracellular (MAR11769)
   allopregnanolone [cytosol] + ATP [cytosol] + H2O [cytosol] -> ADP [cytosol] + allopregnanolone [extracellular] + H+ [cytosol] + Pi [cytosol]
   Genes: Abcb1b
   Evidence: PMID 15290871

3473. Transport of 17Alpha-Hydroxyprogesterone, Extracellular (MAR11770)
   17alpha-hydroxyprogesterone [cytosol] + ATP [cytosol] + H2O [cytosol] -> 17alpha-hydroxyprogesterone [extracellular] + ADP [cytosol] + H+ [cytosol] + Pi [cytosol]
   Genes: Abcb1b
   Evidence: PMID 15290871

3474. Transport of 17Alpha-Hydroxypregnenolone, Extracellular (MAR11771)
   17alpha-hydroxypregnenolone [cytosol] + ATP [cytosol] + H2O [cytosol] -> 17alpha-hydroxypregnenolone [extracellular] + ADP [cytosol] + H+ [cytosol] + Pi [cytosol]
   Genes: Abcb1b
   Evidence: PMID 15290871

3475. Transport of 5Alpha-Pregnane-3, 20-Dione, Extracellular (MAR11772)
   5alpha-pregnane-3,20-dione [cytosol] + ATP [cytosol] + H2O [cytosol] -> 5alpha-pregnane-3,20-dione [extracellular] + ADP [cytosol] + H+ [cytosol] + Pi [cytosol]
   Genes: Abcb1b
   Evidence: PMID 15290871

3476. Transport of Pregnenolone Sulfate, Extracellular (MAR11773)
   ATP [cytosol] + H2O [cytosol] + pregnenolone sulfate [cytosol] -> ADP [cytosol] + H+ [cytosol] + Pi [cytosol] + pregnenolone sulfate [extracellular]
   Genes: Abcb1b
   Evidence: PMID 15290871

3477. Transport of 17Alpha-Hydroxypregnenolone Sulfate, Extracellular (MAR11774)
   17alpha-hydroxypregnenolone sulfate [cytosol] + ATP [cytosol] + H2O [cytosol] -> 17alpha-hydroxypregnenolone sulfate [extracellular] + ADP [cytosol] + H+ [cytosol] + Pi [cytosol]
   Genes: Abcb1b
   Evidence: PMID 15290871

3478. Transport (ATP-Dependent) into Extracellular Space (MAR11778), EC 7.6.2.2
   4-hydroxy-2-nonenal [cytosol] + ATP [cytosol] + H2O [cytosol] -> 4-hydroxy-2-nonenal [extracellular] + ADP [cytosol] + H+ [cytosol] + Pi [cytosol]
   Genes: Abcc1
   Evidence: PMID 17121932

3479. Transport by Glut-5 Transporter into Extracellular Space (MAR11779)
   D-glucarate [extracellular] <-> D-glucarate [cytosol]
   Evidence: PMID 23084044

3480. 2-Hydroxyphenylacetate Proton Symport, Cytosol (MAR11780), EC 7.6.2.2
   2-hydroxyphenylacetate [cytosol] + H+ [cytosol] <-> 2-hydroxyphenylacetate [extracellular] + H+ [extracellular]
   Genes: Slc16a1
   Evidence: PMID 15686408

3481. N (8)-Acetylspermidinium Transport, Cytosol (MAR11781)
   N8-acetylspermidine [cytosol] <-> N8-acetylspermidine [extracellular]
   Genes: Slc22a1
   Evidence: PMID 23851697

3482. Facilitated Diffusion Through Uniport Oct1 into Extracellular Space (MAR11782), EC 7.6.2.2
   N-methylhistamine [cytosol] <-> N-methylhistamine [extracellular]
   Genes: Slc22a3
   Evidence: PMID 12883891, 16648665

3483. Facilitated Diffusion Through Uniport Oct2 into Extracellular Space (MAR11783)
   N-methylsalsolinol [cytosol] <-> N-methylsalsolinol [extracellular]
   Genes: Slc22a2
   Evidence: PMID 17460754

3484. Transport by Pmat Transporter into Extracellular Space (MAR11790), EC 7.6.2.2
   H+ [cytosol] + N-methylsalsolinol [cytosol] <-> H+ [extracellular] + N-methylsalsolinol [extracellular]
   Genes: Slc29a4
   Evidence: PMID 26376205

3485. Facilitated Diffusion Through Uniport Oct2 into Extracellular Space (MAR11784), EC 7.6.2.2
   salsolinol [cytosol] <-> salsolinol [extracellular]
   Genes: Slc22a2
   Evidence: PMID 17460754

3486. Transport by Monocarboxylate Transporter-2 into Extracellular Space (MAR11785)
   2-oxobutyrate [extracellular] + H+ [extracellular] <-> 2-oxobutyrate [cytosol] + H+ [cytosol]
   Genes: Slc16a7
   Evidence: PMID 9786900, 17502341

3487. transport of 2-oxobutyrate (cytosol to mitochondria) (MAR05348)
   2-oxobutyrate [cytosol] + H+ [cytosol] -> 2-oxobutyrate [mitochondria] + H+ [mitochondria]
   Genes: Slc16a8 or Slc16a6 or Slc16a7 or Slc16a3 or Slc16a1 or Slc16a4 or Slc16a5
   Evidence: PMID 12107270, 12739169, 12829793, 17245649, 18375207, 8476015, 8557697, 9786900

3488. transport of 2-oxobutyrate (cytosol to mitochondria) (MAR05349)
   2-oxobutyrate [mitochondria] + H+ [inner mitochondria] -> 2-oxobutyrate [cytosol] + H+ [mitochondria]
   Genes: Slc16a8 or Slc16a6 or Slc16a7 or Slc16a3 or Slc16a1 or Slc16a4 or Slc16a5
   Evidence: PMID 17603022, 6240978, 7876265

3489. Transport by ABCg2 into Extracellular Space (MAR11786), EC 7.6.2.2
   ATP [cytosol] + H2O [cytosol] + protoporphyrin [cytosol] -> ADP [cytosol] + H+ [cytosol] + Pi [cytosol] + protoporphyrin [extracellular]
   Genes: Abcg2
   Evidence: PMID 20705604

3490. Tyraminium Proton Symport, Cytosol (MAR11788), EC 7.6.2.2
   H+ [cytosol] + tyramine [cytosol] <-> H+ [extracellular] + tyramine [extracellular]
   Genes: Slc29a4
   Evidence: PMID 16099839

3491. Tyraminium Transport, Cytosol (MAR11806), EC 7.6.2.2
   tyramine [cytosol] <-> tyramine [extracellular]
   Genes: Slc22a2 or Slc22a3 or Slc22a1
   Evidence: PMID 16722235

3492. Tryptaminium Transport, Cytosol (MAR11789)
   H+ [cytosol] + tryptamine [cytosol] <-> H+ [extracellular] + tryptamine [extracellular]
   Genes: Slc29a4
   Evidence: PMID 16099839, 22396231

3493. Transport in via Sodium Symport into Extracellular Space (MAR11791)
   Na+ [extracellular] + selenomethionine [extracellular] -> Na+ [cytosol] + selenomethionine [cytosol]
   Genes: (Cltrn and Slc6a19) or (Ace2 and Slc6a19) or Slc38a1 or Slc38a2 or Slc22a5
   Evidence: PMID 2723818

3494. Assumed Passive Diffusion into Extracellular Space (MAR11960)
   selenomethionine [extracellular] <-> selenomethionine [cytosol]

3495. Transport (ATP-Dependent) into Extracellular Space (MAR11793)
   5(S)-HEPE [cytosol] + ATP [cytosol] + H2O [cytosol] -> 5(S)-HEPE [extracellular] + ADP [cytosol] + H+ [cytosol] + Pi [cytosol]
   Genes: Abcc1 or Abcc4
   Evidence: PMID 18353444, 23945567

3496. Transport (ATP-Dependent) into Extracellular Space (MAR11794), EC 7.6.2.2
   5,15-DiHETE [cytosol] + ATP [cytosol] + H2O [cytosol] -> 5,15-DiHETE [extracellular] + ADP [cytosol] + H+ [cytosol] + Pi [cytosol]
   Genes: Abcc1 or Abcc4
   Evidence: PMID 18353444, 23945567

3497. Transport (ATP-Dependent) into Extracellular Space (MAR11795)
   15-deoxy-prostaglandin J2 [cytosol] + ATP [cytosol] + H2O [cytosol] -> 15-deoxy-prostaglandin J2 [extracellular] + ADP [cytosol] + H+ [cytosol] + Pi [cytosol]
   Genes: Abcc1 or Abcc4
   Evidence: PMID 12835412, 18353444

3498. Transport (ATP-Dependent) into Extracellular Space (MAR11796), EC 7.6.2.2
   11-dehydro-thromboxane B2 [cytosol] + ATP [cytosol] + H2O [cytosol] -> 11-dehydro-thromboxane B2 [extracellular] + ADP [cytosol] + H+ [cytosol] + Pi [cytosol]
   Genes: Abcc1 or Abcc4
   Evidence: PMID 12835412, 18353444

3499. Transport by Ent1/Ent2 into Extracellular Space (MAR11801)
   quinonoid dihydrobiopterin [extracellular] <-> quinonoid dihydrobiopterin [cytosol]
   Evidence: PMID 20956085

3500. Export Mediated by ATP Binding Cassette (ABC) Transporters (MAR11802), EC 7.6.2.2
   ATP [cytosol] + H2O [cytosol] + sphingosine-1-phosphate [cytosol] -> ADP [cytosol] + H+ [cytosol] + Pi [cytosol] + sphingosine-1-phosphate [extracellular]
   Genes: Abcc1 or Abca1

3501. Facilitated Diffusion Through Uniport Octs Transporters into Extracellular Space (MAR11807)
   1,3-diaminopropane [cytosol] <-> 1,3-diaminopropane [extracellular]
   Genes: Slc22a2 or Slc22a3 or Slc22a1
   Evidence: PMID 23458604, 21128598

3502. (3, 4-Dihydroxyphenyl)Acetate (Dopac) Transport, Cytosol (MAR11812)
   3,4-dihydroxyphenylacetate [cytosol] <-> 3,4-dihydroxyphenylacetate [extracellular]
   Genes: Slc22a8 or Slc22a6
   Evidence: PMID 14737013

3503. 3, 4-Dihydroxymandelate Transport, Cytosol (MAR11813)
   3,4-dihydroxymandelate [cytosol] <-> 3,4-dihydroxymandelate [extracellular]
   Genes: Slc22a8 or Slc22a6
   Evidence: PMID 14737013

3504. 5-Methoxytryptophol Transport, Cytosol (MAR11814)
   5-methoxytryptophol [cytosol] <-> 5-methoxytryptophol [extracellular]
   Genes: Slc22a8 or Slc22a6
   Evidence: PMID 14737013

3505. Transport of Isobutyrylglycine into Cytosol (MAR11816)
   isobutyrylglycine [mitochondria] -> isobutyrylglycine [cytosol]
   Evidence: PMID 20836999

3506. Transport of Isobutyrylglycine into Extracellular Space (MAR11817), EC 3.1.2.2
   isobutyrylglycine [cytosol] -> isobutyrylglycine [extracellular]
   Evidence: PMID 20836999